Burkholderia mallei 6
=====================

Carbohydrate-active enzymes of this genome, by CAZy family (locus or protein name [GenBank protein]).
Taxonomy ID: 13373
Lineage: cellular organisms; Bacteria; Pseudomonadati; Pseudomonadota; Betaproteobacteria; Burkholderiales; Burkholderiaceae; Burkholderia; pseudomallei group
Glycoside Hydrolases (GH) in 23 proteins; GlycosylTransferases (GT) in 56 proteins; Carbohydrate Esterases (CE) in 4 proteins; Auxiliary Activitys (AA) in 2 proteins; Carbohydrate-Binding Modules (CBM) in 7 proteins

GH2
  DM78_510 [AIO59887.1]
GH3
  DM78_2177 (probable fragment) [AIO58718.1]
  DM78_1144 [AIO57340.1]
  DM78_4181 (fragment) [AIO56245.1]
  DM78_4180 [AIO56165.1]
GH15
  DM78_2464 [AIO59461.1]
GH18+CBM5+CBM5
  DM78_1459 [AIO59638.1]
GH20
  DM78_2987 (ChB) [AIO58918.1]
GH23
  DM78_925 [AIO57087.1]
  DM78_4103 [AIO56051.1]
  DM78_2788 [AIO59059.1]
GH23+CBM50+CBM50
  DM78_2246 [AIO56931.1]
GH37
  DM78_3428 [AIO56646.1]
GH39
  DM78_2108 [AIO58786.1]
  DM78_4498 [AIO56464.1]
GH73
  DM78_2805 (FlgJ) [AIO58256.1]
GH87
  DM78_2353 [AIO59337.1]
GH92
  DM78_4781 [AIO55205.1]
GH102
  DM78_3595 [AIO56340.1]
GH103
  DM78_1050 (MltB) [AIO57337.1]
GHnc
  DM78_3117 [AIO56892.1]
  DM78_856 (RlpA) [AIO58904.1]
  DM78_1752 [AIO59053.1]
GT1
  DM78_3529 [AIO56724.1]
GT2
  DM78_4370 (fragment) [AIO55254.1]
  DM78_2558 [AIO57037.1]
  DM78_3495 [AIO55938.1]
  DM78_2561 [AIO59582.1]
  DM78_1719 (ArnC) [AIO58305.1]
  DM78_4751 [AIO56682.1]
  DM78_2560 [AIO59186.1]
  DM78_3642 [AIO55454.1]
  DM78_2446 [AIO56945.1]
  DM78_4364 [AIO56147.1]
  DM78_886 [AIO59261.1]
  DM78_1931 [AIO57379.1]
GT2+GT2
  DM78_2559 [AIO57476.1]
GT4
  DM78_4368 [AIO55248.1]
  DM78_2679 (fragment) [AIO59513.1]
  DM78_503 [AIO56914.1]
  DM78_2673 (fragment) [AIO59274.1]
  DM78_506 [AIO58550.1]
  DM78_2448 [AIO58427.1]
  DM78_519 [AIO58108.1]
  DM78_1163 [AIO57578.1]
  DM78_2451 [AIO59481.1]
  DM78_885 [AIO58355.1]
  DM78_2396 [AIO59737.1]
  DM78_816 [AIO58801.1]
  DM78_1743 [AIO58171.1]
  DM78_4360 [AIO55948.1]
GT4+GT4
  DM78_4213 [AIO55659.1]
GT9
  DM78_2450 [AIO58569.1]
  DM78_2447 (fragment) [AIO58130.1]
  DM78_965 (RfaC) [AIO59044.1]
  DM78_307 (RfaF) [AIO57577.1]
  DM78_4372 [AIO56831.1]
  DM78_4369 [AIO55604.1]
  DM78_889 (RfaC) [AIO58232.1]
GT19
  DM78_1857 (LpxB) [AIO58156.1]
GT20
  DM78_1161 (OtsA) [AIO58658.1]
GT21
  DM78_1174 [AIO58551.1]
  DM78_2820 [AIO57287.1]
GT28
  DM78_724 (MurG) [AIO59360.1]
GT30
  DM78_891 [AIO57130.1]
GT41
  DM78_806 [AIO57634.1]
GT51
  DM78_4425 [AIO56234.1]
  DM78_113 [AIO57271.1]
  DM78_1814 [AIO57217.1]
  DM78_665 (MtgA) [AIO58078.1]
  DM78_4861 [AIO56756.1]
  DM78_3233 (PbpC) [AIO55827.1]
GT83
  DM78_1716 [AIO58286.1]
GT104
  DM78_1147 [AIO58980.1]
GT107+GT107
  DM78_2680 (fragment) [AIO59047.1]
GT112
  DM78_3368 (TibC) [AIO56382.1]
GT119
  DM78_725 (FtsW) [AIO57304.1]
  DM78_431 (MrdB) [AIO57282.1]
GT121
  DM78_2449 [AIO56895.1]
CE4
  DM78_1826 [AIO57713.1]
CE9
  DM78_2991 (NagA) [AIO57501.1]
CE11
  DM78_2658 [AIO58737.1]
  DM78_717 (LpxC) [AIO57816.1]
AA10
  DM78_787 [AIO58863.1]
CBM13+CBM13+AA5
  DM78_4172 [AIO55417.1]
CBM50
  DM78_3934 [AIO55464.1]
  DM78_1684 [AIO57106.1]
  DM78_2204 [AIO57483.1]
  DM78_4260 [AIO56012.1]